A KEGG organism pathway
Organism: Streptomyces coelicolor (Prokaryotes > Bacteria > Actinomycetota > Streptomyces)
Genes are placed on KEGG's reference pathway by orthology. The organism may not use every step.

## Genes
* SCF55.25c (SCO0601): putative secreted protein [K10979]
* SC6G9.24c (SCO5309): conserved hypothetical protein [K10979]
* SCP1.285c: putative conserved secreted protein [K10979]
* SCP1.68: putative conserved secreted protein [K10979]
* SC6G9.25 (SCO5308): conserved hypothetical protein [K01971; EC 6.5.1.1]
* SC1E6.07 (SCO6498): conserved hypothetical protein SC1E6.07 [K01971; EC 6.5.1.1]
* SC4G10.24c (SCO7345): probable ATP-dependent DNA ligase. [K01971; EC 6.5.1.1]

Name of this pathway: Non-homologous end-joining - Streptomyces coelicolor
KEGG pathway sco03450
Class: Genetic Information Processing > Replication and repair

Nonhomologous end joining (NHEJ) eliminates DNA double-strand breaks (DSBs) by direct ligation. NHEJ involves binding of the KU heterodimer to double-stranded DNA ends, recruitment of DNA-PKcs (MRX complex in yeast), processing of ends, and recruitment of the DNA ligase IV (LIG4)-XRCC4 complex, which brings about ligation. A recent study shows that bacteria accomplish NHEJ using just two proteins (Ku and DNA ligase), whereas eukaryotes require many factors. NHEJ repairs DSBs at all stages of the cell cycle, bringing about the ligation of two DNA DSBs without the need for sequence homology, and so is error-prone.
